Adenosylcobalamin biosynthesis in Salibacter halophilus

Class: Cofactor biosynthesis. Proteins placed by automatic annotation (unreviewed entries).

Sub-pathway: adenosylcobalamin from cob(II)yrinate a,c-diamide
Step 2 of 7: corrinoid adenosyltransferase (EC 2.5.1.17). Genes: F3059_09810 (A0A6N6M2Q2)
  2 cob(II)alamin + reduced [electron-transfer flavoprotein] + 2 ATP = 2 adenosylcob(III)alamin + 2 triphosphate + oxidized [electron-transfer flavoprotein] + 3 H(+) [RHEA:28671]
  2 cob(II)yrinate a,c diamide + reduced [electron-transfer flavoprotein] + 2 ATP = 2 adenosylcob(III)yrinate a,c-diamide + 2 triphosphate + oxidized [electron-transfer flavoprotein] + 3 H(+) [RHEA:11528]
